Organism: Imshaugia aleurites. Proteins placed by automatic annotation (unreviewed entries).

Other members. Genes: IMSHALPRED_000493 (A0A8H3G6X9)

Pathway: creatine biosynthesis (amine and polyamine biosynthesis) in Imshaugia aleurites.
